L-cysteine biosynthesis in Trichinella zimbabwensis

Class: Amino-acid biosynthesis. Proteins placed by automatic annotation (unreviewed entries).

Sub-pathway: L-cysteine from L-homocysteine and L-serine
Step 1 of 2: cystathionine beta-synthase (EC 4.2.1.22). Genes: Cbs (T11_6723, A0A0V1I591)
  L-homocysteine + L-serine = L,L-cystathionine + H2O [RHEA:10112]

Not placed at a step:
Other members. Genes: cth-2 (T11_8659, A0A0V1I600)
